# Nucleotide excision repair - Ancylobacter pratisalsi
KEGG pathway apra03420
Organism: Ancylobacter pratisalsi (Prokaryotes > Bacteria > Alphaproteobacteria > Ancylobacter)
Projected from a reference pathway through KEGG orthologs, so not all of it need apply to this organism.
Class: Genetic Information Processing > Replication and repair

## Genes
- mfd (G3A50_20595): transcription-repair coupling factor [K03723; EC 5.6.2.4]
- uvrA (G3A50_20740): excinuclease ABC subunit UvrA [K03701]
- uvrB (G3A50_02740): excinuclease ABC subunit UvrB [K03702]
- uvrC (G3A50_02825): excinuclease ABC subunit UvrC [K03703]
- G3A50_02590: ATP-dependent helicase [K03657; EC 5.6.2.4]
- G3A50_03895: ATP-dependent helicase [K03657; EC 5.6.2.4]
- G3A50_06745: UvrD-helicase domain-containing protein [K03657; EC 5.6.2.4]
- polA (G3A50_09310): DNA polymerase I [K02335; EC 2.7.7.7]
- ligA (G3A50_06770): NAD-dependent DNA ligase LigA [K01972; EC 6.5.1.2]
